Protein homeostasis > ubiquitin-proteasome system > ubiquitin-fold protein conjugation > ubiquitin conjugation (ubiquitylation) > ubiquitin-fold protein (UBQ)
Cucumis sativus L., MapMan bin assignment (PLAZA 5.0)

Identifier: 19.2.2.1.1
Parent bin: Protein homeostasis > ubiquitin-proteasome system > ubiquitin-fold protein conjugation > ubiquitin conjugation (ubiquitylation)

Genes assigned to this bin (4):
CsaV3_3G023140 CsaV3_1G011030 CsaV3_3G005390 CsaV3_6G049240
